Starch and sucrose metabolism - Chitinophaga filiformis
KEGG pathway cfil00500
Organism: Chitinophaga filiformis (Prokaryotes > Bacteria > Bacteroidota > Chitinophaga)
The steps and any description are KEGG's general ones. This genome's genes are matched to them by orthology.
Class: Metabolism > Carbohydrate metabolism

## Trehalose biosynthesis, D-glucose-1P => trehalose (module M00565, complete in this genome)
1. D-Glucose 1-phosphate => ADP-glucose. ATP + D-Glucose 1-phosphate <=> Diphosphate + ADP-glucose (R00948, EC 2.7.7.27). Catalysed by glucose-1-phosphate adenylyltransferase: MYF79_15940.
2. ADP-glucose => Amylose. ADP-glucose + Amylose <=> ADP + Amylose (R02421, EC 2.4.1.21). Catalysed by starch synthase: MYF79_15935, MYF79_19440.
3. Amylose <=> Starch (R02110, EC 2.4.1.18). Catalysed by 1,4-alpha-glucan branching enzyme: glgB (MYF79_22265).
4. Starch => Maltodextrin. Starch + n H2O <=> (n+1) Maltodextrin (R11261, EC 3.2.1.68). Catalysed by isoamylase: glgX (MYF79_12685).
5. Maltodextrin <=> 1-alpha-D-[(1->4)-alpha-D-Glucosyl](n-1)-alpha-D-glucopyranoside (R01824, EC 5.4.99.15). Catalysed by (1->4)-alpha-D-glucan 1-alpha-D-glucosylmutase: treY (MYF79_12670).
6. 1-alpha-D-[(1->4)-alpha-D-Glucosyl](n-1)-alpha-D-glucopyranoside => alpha,alpha-Trehalose. 1-alpha-D-[(1->4)-alpha-D-Glucosyl](n-1)-alpha-D-glucopyranoside + H2O <=> alpha,alpha-Trehalose + Maltodextrin (R11256, EC 3.2.1.141). Catalysed by maltooligosyltrehalose trehalohydrolase: treZ (MYF79_12675).

## Glycogen degradation, glycogen => glucose-6P (module M00855, partly present)
1. Starch => D-Glucose 1-phosphate. Starch + Orthophosphate <=> Amylose + D-Glucose 1-phosphate (R02111, EC 2.4.1.1). Catalysed by glycogen phosphorylase/synthase: glgP (MYF79_15660).
2. D-Glucose 1-phosphate <=> D-Glucose 6-phosphate (R08639, EC 5.4.2.2). Catalysed by phosphoglucomutase: MYF79_25495.

## Further reactions
UDP-glucose => Amylose. UDP-glucose + Amylose <=> UDP + Amylose (R00292, EC 2.4.1.11). Catalysed by glycogen phosphorylase/synthase: glgP.
D-Glucose => D-Glucose 6-phosphate. ATP + D-Glucose <=> ADP + D-Glucose 6-phosphate (R00299, EC 2.7.1.2). Catalysed by glucokinase: MYF79_28720.
alpha,alpha-Trehalose => D-Glucose. alpha,alpha-Trehalose + H2O <=> 2 D-Glucose (R00010, EC 3.2.1.28). Catalysed by alpha,alpha-trehalase: treF (MYF79_14665).
beta-D-Glucose 1-phosphate <=> D-Glucose 6-phosphate (R11310, EC 5.4.2.6). Catalysed by beta-phosphoglucomutase: pgmB (MYF79_14590).
D-Glucose 6-phosphate <=> D-Fructose 6-phosphate (R00771, EC 5.3.1.9). Catalysed by glucose-6-phosphate isomerase: pgi (MYF79_22825).
UDP-glucose + D-Glucose 6-phosphate => alpha,alpha'-Trehalose 6-phosphate. UDP-glucose + alpha-D-Glucose 6-phosphate <=> UDP + alpha,alpha'-Trehalose 6-phosphate (R02737, EC 2.4.1.15). Catalysed by trehalose 6-phosphate synthase/phosphatase: MYF79_18235.
alpha,alpha'-Trehalose 6-phosphate => alpha,alpha-Trehalose. alpha,alpha'-Trehalose 6-phosphate + H2O <=> alpha,alpha-Trehalose + Orthophosphate (R02778, EC 3.1.3.12). Catalysed by trehalose 6-phosphate synthase/phosphatase: MYF79_18235.
Cellobiose => D-Glucose. Cellobiose + H2O <=> 2 D-Glucose (R00306, EC 3.2.1.21). Catalysed by beta-glucosidase: MYF79_24375, MYF79_01700, bglX (MYF79_09045), MYF79_13215; beta-glucosidase: MYF79_09150.
Cellulose => Cellodextrin. Cellulose + H2O <=> Cellulose + Cellodextrin (R11307, EC 3.2.1.4). Catalysed by endoglucanase: MYF79_20825, MYF79_27085, MYF79_29225, MYF79_29775, MYF79_10015, MYF79_17755, MYF79_12705.
Cellodextrin => Cellobiose + D-Glucose. Cellodextrin + (n-2) H2O <=> (n-2) D-Glucose + Cellobiose (R02887, EC 3.2.1.21). Catalysed by beta-glucosidase: MYF79_24375, MYF79_01700, bglX, MYF79_13215; beta-glucosidase: MYF79_09150.
Cellodextrin <=> Cellobiose (R11308, EC 3.2.1.4). Catalysed by endoglucanase: MYF79_20825, MYF79_27085, MYF79_29225, MYF79_29775, MYF79_10015, MYF79_17755, MYF79_12705.
Starch => D-Glucose. Starch + H2O <=> D-Glucose + Starch (R01790, EC 3.2.1.3). Catalysed by glucan 1,4-alpha-glucosidase: MYF79_24955.
Starch <=> Dextrin + Maltose (R02112, EC 3.2.1.1). Catalysed by alpha-amylase: MYF79_10745; maltose alpha-D-glucosyltransferase / alpha-amylase: MYF79_29525.
Maltose => D-Glucose. Maltose + H2O <=> 2 D-Glucose (R00028, EC 3.2.1.20). Catalysed by alpha-glucosidase: MYF79_22240, MYF79_22435, MYF79_24965, MYF79_26565.
Maltose => D-Glucose + beta-D-Glucose 1-phosphate. Maltose + Orthophosphate <=> D-Glucose + beta-D-Glucose 1-phosphate (R01555, EC 2.4.1.8). Catalysed by maltose phosphorylase: MYF79_14595.
Maltose <=> alpha,alpha-Trehalose (R01557, EC 5.4.99.16). Catalysed by maltose alpha-D-glucosyltransferase / alpha-amylase: MYF79_29525.
Dextrin => D-Glucose. Dextrin + H2O <=> D-Glucose + Dextrin (R01791, EC 3.2.1.10, 3.2.1.3). Catalysed by oligo-1,6-glucosidase: MYF79_12680; glucan 1,4-alpha-glucosidase: MYF79_24955.
Maltodextrin => Maltose. Maltodextrin + H2O <=> Maltose (R11262, EC 3.2.1.1). Catalysed by alpha-amylase: MYF79_10745; maltose alpha-D-glucosyltransferase / alpha-amylase: MYF79_29525.
Sucrose => D-Glucose + D-Fructose. Sucrose + H2O <=> D-Fructose + D-Glucose (R00801, EC 3.2.1.10, 3.2.1.20). Catalysed by oligo-1,6-glucosidase: MYF79_12680; alpha-glucosidase: MYF79_22240, MYF79_22435, MYF79_24965, MYF79_26565.
D-Fructose => D-Fructose 6-phosphate. ATP + D-Fructose <=> ADP + D-Fructose 6-phosphate (R00760, EC 2.7.1.4). Catalysed by fructokinase: MYF79_21850, MYF79_02885.
Isomaltose => D-Glucose. Isomaltose + H2O <=> alpha-D-Glucose + D-Glucose (R01718, EC 3.2.1.10). Catalysed by oligo-1,6-glucosidase: MYF79_12680.
beta-D-Glucoside => D-Glucose. beta-D-Glucoside + H2O <=> D-Glucose + ROH (R03527, EC 3.2.1.21). Catalysed by beta-glucosidase: MYF79_24375, MYF79_01700, bglX, MYF79_13215; beta-glucosidase: MYF79_09150.

## Modules complete in this genome
Trehalose biosynthesis, D-glucose-1P => trehalose (M00565)
Glycogen biosynthesis, glucose-1P => glycogen/starch (M00854)
